Glycine biosynthesis in Aquicoccus porphyridii

Class: Amino-acid biosynthesis. Proteins placed by automatic annotation (unreviewed entries).

Sub-pathway: glycine from L-serine
Step 1 of 1: glycine hydroxymethyltransferase (EC 2.1.2.1). Genes: glyA (FLO80_09055, A0A5A9ZG71)
  (6R)-5,10-methylene-5,6,7,8-tetrahydrofolate + glycine + H2O = (6S)-5,6,7,8-tetrahydrofolate + L-serine [RHEA:15481]
